Base Excision Repair

Organism: Saccharomyces cerevisiae
Source: Reactome R-SCE-73884; GO: base-excision repair (GO:0006284)

Inferred computationally, by protein orthology, from the curated human pathway; names of forms and residue numbers follow that pathway's proteins.

PMID: 11937636, 10583946

Part of: DNA Repair
Sub-pathways:
- Resolution of Abasic Sites (AP sites)
- Base-Excision Repair, AP Site Formation

Genes (sub-pathways included) (5): CDC9, NTG2, OGG1, POL4, UNG1